# Secondary metabolism > terpenoids > isoprenyl diphosphate biosynthesis > geranyl diphosphate synthase complex > regulatory subunit SSU/IDS12

Organism: Lonicera japonica
Source: MapMan bin assignment (PLAZA 5.0)

Genes assigned to this bin (2):
- Lj5A175G91
- Lj9A402G70

Identifier: 9.1.3.1.2
Parent bin: Secondary metabolism > terpenoids > isoprenyl diphosphate biosynthesis > geranyl diphosphate synthase complex
